LOC103335274 targets
Prunus mume, PlantRegMap

Product: ethylene-responsive transcription factor ERF109
Method: promoter motif matches that lie in conserved elements or pass the FunTFBS conservation filter

Targets with a functional binding site (FunTFBS) (55):
LOC103319645, LOC103327175, LOC103337111, LOC103323360, LOC103336648, LOC107881757, LOC103320344, LOC103327764, LOC103322046, LOC103341144, LOC107881578, LOC103319410, LOC103338341, LOC103331363, LOC103338342, LOC103342792, LOC103321616, LOC103341825, LOC103339958, LOC103320544, LOC103325351, LOC103325468, LOC103318881, LOC103325044, LOC103342838,
LOC103328059, LOC103336188, LOC103333190, LOC103327101, LOC103324274, LOC103333717, LOC103335728, LOC103331886, LOC103331030, TRNAL-AAG, LOC103318576, LOC103332891, LOC103326791, LOC103319412, LOC103340081, LOC107880877, LOC103338554, LOC103331107, LOC103333766, LOC103335384, LOC103336642, LOC103339324, LOC107880276, LOC103320343, LOC103337685,
LOC103342976, LOC103334346, LOC103341824, LOC103337393, LOC103322977

Targets with a motif in a conserved element (144):
KNAT6, LOC103318585, LOC103318751, LOC103319058, LOC103319148, LOC103319157, LOC103319159, LOC103319345, LOC103319424, LOC103320041, LOC103320087, LOC103320339, LOC103320611, LOC103320881, LOC103320910, LOC103320932, LOC103320954, LOC103321274, LOC103321401, LOC103322030, LOC103322077, LOC103322297, LOC103322620, LOC103322908, LOC103324470,
LOC103324519, LOC103324651, LOC103324836, LOC103325050, LOC103325083, LOC103325261, LOC103325354, LOC103325443, LOC103325718, LOC103325774, LOC103325946, LOC103326129, LOC103326349, LOC103326471, LOC103326494, LOC103326850, LOC103326879, LOC103326925, LOC103327267, LOC103327545, LOC103327690, LOC103327692, LOC103327921, LOC103328114, LOC103328648,
LOC103328655, LOC103328960, LOC103329010, LOC103329250, LOC103329302, LOC103329329, LOC103329330, LOC103329393, LOC103329657, LOC103330120, LOC103330213, LOC103330334, LOC103330359, LOC103330362, LOC103330542, LOC103330556, LOC103330673, LOC103330691, LOC103330849, LOC103331615, LOC103331701, LOC103331728, LOC103331857, LOC103332394, LOC103332674,
LOC103332699, LOC103332849, LOC103333049, LOC103333075, LOC103333093, LOC103333530, LOC103333579, LOC103333819, LOC103334279, LOC103334347, LOC103334617, LOC103334660, LOC103335239, LOC103335393, LOC103335805, LOC103335962, LOC103336084, LOC103336271, LOC103336310, LOC103336354, LOC103336658, LOC103337391, LOC103337696, LOC103337900, LOC103338381,
LOC103338421, LOC103338555, LOC103338597, LOC103338607, LOC103338627, LOC103338690, LOC103338743, LOC103338802, LOC103338884, LOC103339007, LOC103339657, LOC103339672, LOC103339882, LOC103339928, LOC103340270, LOC103340524, LOC103340730, LOC103340820, LOC103340889, LOC103340959, LOC103341328, LOC103341495, LOC103341503, LOC103341602, LOC103342385,
LOC103342442, LOC103342495, LOC103342529, LOC103342968, LOC103343069, LOC103343094, LOC103343116, LOC103343304, LOC103343491, LOC103343950, LOC103343979, LOC107880237, LOC107881568, LOC107881573, TRNAG-GCC, TRNAK-CUU, TRNAR-CCU, TRNAV-AAC, TRNAW-CCA
